Cstf2t
Organism: Mus musculus (translated from human by orthology)
Identifier: Q8C7E9
Protein name: Cleavage stimulation factor subunit 2 tau variant

Regulation collected from pathway and interaction resources:
Atm (Serine-protein kinase ATM) acts on Cstf2t [SPIKE; PMID 17525332]
Signalling regulators without a cited paper, each activates Cstf2t: A0A0G2JGW6 [Wang]; Nek4 [PhosphoNetworks, Wang]
Foxp3 (Forkhead box protein P3) regulates transcription of Cstf2t [HTRIdb; PMID 20554955]
Binding partners, no direction known: Ubqln1 [HPRD, HuRI, IntAct, SPIKE; PMID 16189514, 25416956, 32296183, 16713569]; Ubqln4 [HPRD, SPIKE; PMID 16713569]